Glutathione metabolism in Acetobacter orleanensis

Class: Sulfur metabolism. Proteins placed by automatic annotation (unreviewed entries).

Member: gamma-glutamyltransferase (EC 2.3.2.2); glutathione gamma-glutamate hydrolase (EC 3.4.19.13). Genes: ggt (AOR01nite_18410, A0A4Y3TNK8)
  an N-terminal (5-L-glutamyl)-[peptide] + an alpha-amino acid = 5-L-glutamyl amino acid + an N-terminal L-alpha-aminoacyl-[peptide] [RHEA:23904]
  glutathione + H2O = L-cysteinylglycine + L-glutamate [RHEA:28807]
  an S-substituted glutathione + H2O = an S-substituted L-cysteinylglycine + L-glutamate [RHEA:59468]
